Pathway: multidrug resistance-associated protein mediated transport pathway
Species: Canis lupus familiaris
Database: Rat Genome Database Pathway Ontology annotations
Identifier: PW:0000381
Parent terms: is a transport pathway for the elimination of drugs, endogenous or exogenous compounds and metabolites
Evidence codes: ISO sequence orthology

Genes annotated directly (5):
- ABCC5 (ATP binding cassette subfamily C member 5): ISO PMID:10893247; ISO PMID:12433976
- ABCC6 (ATP binding cassette subfamily C member 6): ISO PMID:12433976
- ABCC10 (ATP binding cassette subfamily C member 10): ISO PMID:12433976
- ABCC3 (ATP binding cassette subfamily C member 3): ISO PMID:12433976
- ABCC2 (ATP binding cassette subfamily C member 2): ISO PMID:11557524; ISO PMID:12433976
